Pentose phosphate pathway in Emergencia timonensis CE91-St48

Genome GCF_022845775.1 (Clostridia); 2 of 8 orthologous groups present.

- Rpe, Ribulose-5-phosphate 3-epimerase (COG0036; EC 5.1.3.1): MWM00_RS08660 (WP_118335084.1, 222 aa)
- RpiB, Ribose 5-phosphate isomerase B (COG0698; EC 5.3.1.6): MWM00_RS01640 (WP_118335896.1, 143 aa)
Not found in this genome: Zwf (COG0364), Pgl (COG0363), Gnd (COG0362), RpiA (COG0120), TktA (COG0021), TalB (COG0176)
